A KEGG organism pathway
Organism: Nitrospira japonica (Prokaryotes > Bacteria > Nitrospirota > Nitrospira)
Genes are placed on KEGG's reference pathway by orthology. The organism may not use every step.

Reactions
- L-Methionine => S-Adenosyl-L-methionine. Orthophosphate + Diphosphate + S-Adenosyl-L-methionine <=> ATP + L-Methionine + H2O (R00177, EC 2.5.1.6). Catalysed by S-adenosylmethionine synthetase: metK (NSJP_1819).
- 3-Dehydroshikimate => 3,5-Dehydroshikimate. 3-Dehydroshikimate + NADP+ <=> 3,5-Dehydroshikimate + NADPH + H+ (R12885, EC 1.1.1.25). Catalysed by shikimate dehydrogenase: aroE (NSJP_1501).

Name of this pathway: Biosynthesis of various plant secondary metabolites - Nitrospira japonica
KEGG pathway nja00999
Class: Metabolism > Biosynthesis of other secondary metabolites
